Aromatic Compounds Degradation, B Ketoadipate pathway in Marinobacter excellens HL 55
Subsystem of EMBL GEMs Marinobacter excellens HL 55, a genome-scale metabolic model of Marinobacter excellens HL 55. It holds 3 reactions.
The model file names no subsystems; reactions are grouped by the subsystem or pathway that their identifiers have in BiGG, VMH, KEGG or MetaCyc, so a group may be only a fragment of its pathway.

1. 3-oxoadipate CoA-transferase, EC 2.8.3.6
   Succinyl-CoA + 3-Oxoadipate => 3-Oxoadipyl-CoA + Succinate  (cytosol)

2. Benzoate 1,2-dioxygenase, EC 1.14.12.10
   H+ + Nicotinamide adenine dinucleotide - reduced + O2 + Benzoate => Nicotinamide adenine dinucleotide + Cis-1,2-Dihydroxycyclohexa-3,5-diene-1-carboxylate  (cytosol)

3. 1,2-dihydrodihydroxybenzoate dehydrogenase, EC 1.3.1.25
   Nicotinamide adenine dinucleotide + Cis-1,2-Dihydroxycyclohexa-3,5-diene-1-carboxylate => CO2 + Nicotinamide adenine dinucleotide - reduced + Catechol  (cytosol)